ABC transporters - Sinorhizobium prairiense
KEGG pathway spre02010
Organism: Sinorhizobium prairiense (Prokaryotes > Bacteria > Alphaproteobacteria > Sinorhizobium)
The steps and any description are KEGG's general ones. This genome's genes are matched to them by orthology.
Only part of this genome's gene assignments is listed here.
Class: Environmental Information Processing > Membrane transport

Interactions and regulation (reference wiring, genes placed by orthology)
- Sulfate/Thiosulfate is linked to cysT (relation type not given).
- Orthophosphoric monoester is linked to the complex of phnC + phnE + phnD (relation type not given).
- Taurine is linked to tauA (relation type not given).
- Thiamine is linked to thiQ (relation type not given).
- Fe3+ is linked to N0Q91_26605 [afuB] (relation type not given).
- L-Cystine is linked to N0Q91_18210 [tcyA] (relation type not given).
- L-Amino acid is linked to N0Q91_04195 [aapJ] (relation type not given).
- Lipopolysaccharide is linked to the complex of lptB + lptG (relation type not given).
- Heme is linked to the complex of ccmA + ccmB (relation type not given).
- Maltose/Maltodextrin is linked to ugpC (relation type not given).
- Betaine/Choline/L-Proline is linked to N0Q91_05440 [proX]/N0Q91_07185 [proX]/N0Q91_07675 [proX] (relation type not given).
- Betaine/Choline/L-Proline is linked to N0Q91_22275 [opuBD] (relation type not given).
- Galactose oligosaccharide/Cyclomaltodextrin/Maltodextrin is linked to ugpC (relation type not given).
- L-Valine/L-Leucine/L-Isoleucine is linked to N0Q91_25215 [livK] (relation type not given).
- Melibiose/Raffinose/Isomaltotriose is linked to ugpC (relation type not given).
- Mannitol/D-Sorbitol is linked to ugpC (relation type not given).
- Urea is linked to the complex of urtE + urtC + urtB + urtA (relation type not given).
- Sucrose/Maltose/alpha,alpha-Trehalose is linked to ugpC (relation type not given).
- Cellobiose is linked to ugpC (relation type not given).
- alpha-1,5-L-Arabinobiose/alpha-1,5-L-Arabinotriose/alpha-1,5-L-Arabinotetraose is linked to ugpC (relation type not given).
- Chitobiose is linked to ugpC (relation type not given).
- D-Glucose/D-Mannose is linked to the complex of ugpC + N0Q91_18100 [gtsA] (relation type not given).
- Adenosine/Inosine/Uridine is linked to the complex of N0Q91_09235 [nupC] + N0Q91_17295 [nupA] (relation type not given).
- Zinc cation is linked to the complex of znuB + znuA (relation type not given).
- L-Arabinose is linked to the complex of araH + N0Q91_28315 [araF] (relation type not given).
- D-Xylose is linked to xylF (relation type not given).
- AI-2/D-Ribose/D-Xylose is linked to the complex of N0Q91_21880 [rbsC] + N0Q91_30610 [rbsB] (relation type not given).
- D-Rhamnose is linked to rhaS (relation type not given).
- sn-Glycerol 3-phosphate is linked to ugpE (relation type not given).
- myo-Inositol is linked to N0Q91_24950 [inositol transport system permease protein] (relation type not given).

Genes
- N0Q91_25215: ABC transporter substrate-binding protein [K01999]
- N0Q91_05440: choline ABC transporter substrate-binding protein [K02002]
- N0Q91_07185: amino acid-binding protein [K02002]
- N0Q91_07675: ABC transporter substrate-binding protein [K02002]
- N0Q91_26605: iron ABC transporter permease [K02011]
- phnC (N0Q91_31180): phosphonate transport system ATP-binding protein [K02041; EC 7.3.2.2]
- phnE (N0Q91_31190): phosphonate transport system permease protein [K02042]
- phnD (N0Q91_31185): phosphonate transport system substrate-binding protein [K02044]
- cysT (N0Q91_29260): sulfate/thiosulfate transport system permease protein [K02046]
- thiQ (N0Q91_18305): thiamine transport system ATP-binding protein [K02062; EC 7.6.2.15]
- ccmA (N0Q91_18505): heme exporter protein A [K02193; EC 7.6.2.5]
- ccmB (N0Q91_18500): heme exporter protein B [K02194]
- N0Q91_18210: amino acid ABC transporter substrate-binding protein [K02424]
- ugpE (N0Q91_27860): sn-glycerol 3-phosphate transport system permease protein [K05815]
- N0Q91_22275: ABC transporter permease [K05846]
- lptB (N0Q91_16020): lipopolysaccharide export system ATP-binding protein [K06861; EC 7.5.2.5]
- N0Q91_04380: ABC transporter permease [K09811]
- ftsE (N0Q91_04385): cell division transport system ATP-binding protein [K09812]
- znuA (N0Q91_07955): zinc transport system substrate-binding protein [K09815]
- znuB (N0Q91_07965): zinc transport system permease protein [K09816]
- N0Q91_04195: amino acid ABC transporter substrate-binding protein [K09969]
- ugpC (N0Q91_29135): sn-glycerol-3-phosphate ABC transporter ATP-binding protein UgpC [K10112; EC 7.5.2.-]
- N0Q91_30610: substrate-binding domain-containing protein [K10439]
- N0Q91_21880: ABC transporter permease [K10440]
- N0Q91_28315: arabinose ABC transporter substrate-binding protein [K10537]
- araH (N0Q91_28305): L-arabinose transport system permease protein [K10538]
- xylF (N0Q91_23925): D-xylose transport system substrate-binding protein [K10543]
- chvE (N0Q91_23880): putative multiple sugar transport system substrate-binding protein [K10546]
- gguB (N0Q91_23870): putative multiple sugar transport system permease protein [K10547]
- gguA (N0Q91_23875): putative multiple sugar transport system ATP-binding protein [K10548; EC 7.5.2.-]
- rhaS (N0Q91_14865): rhamnose transport system substrate-binding protein [K10559]
- lptG (N0Q91_12180): lipopolysaccharide export system permease protein [K11720]
- urtA (N0Q91_25425): urea transport system substrate-binding protein [K11959]
- urtB (N0Q91_25420): urea transport system permease protein [K11960]
- urtC (N0Q91_25415): urea transport system permease protein [K11961]
- urtE (N0Q91_25405): urea transport system ATP-binding protein [K11963]
- tauA (N0Q91_30520): taurine transport system substrate-binding protein [K15551]
- N0Q91_24950: ABC transporter permease [K17214]
- N0Q91_18100: ABC transporter substrate-binding protein [K17315]
- N0Q91_09235: ABC transporter permease [K23536]
- N0Q91_17295: ABC transporter ATP-binding protein [K23537]
